MapMan bin: 14 > 5 > 1 > 2 > 4
Species: Solanum tuberosum
Database: MapMan bin assignment (Mercator4 v7, UniTato)
Identifier: 14.5.1.2.4
Parent bin: RNA biosynthesis > DNA-binding transcriptional regulation > basic DNA-binding domain > basic helix-loop-helix (bHLH) domain
Child terms with annotated genes: 14 > 5 > 1 > 2 > 4 > 1 (4); 14 > 5 > 1 > 2 > 4 > 2 (1)

14 > 5 > 1 > 2 > 4 > 1 (4):
- Soltu.DM.08G012940
- Soltu.DM.09G028830
- Soltu.DM.02G019350
- Soltu.DM.05G008840

14 > 5 > 1 > 2 > 4 > 2 (1):
- Soltu.DM.06G009320
